MapMan bin: Carbohydrate metabolism > starch metabolism > granule initiation > initiation factor (MFP1)
Species: Physcomitrium patens
Database: MapMan bin assignment (PLAZA 5.0)
Identifier: 3.2.1.4
Parent bin: Carbohydrate metabolism > starch metabolism > granule initiation

Genes assigned to this bin (1):
- LOC112276974 (uncharacterized LOC112276974)
